A KEGG organism pathway
Organism: Edwardsiella anguillarum (Prokaryotes > Bacteria > Enterobacteria > Edwardsiella)
Genes are placed on KEGG's reference pathway by orthology. The organism may not use every step.

Reaction sequence 1
Step 1: Tetrahydrofolate <=> 5,10-Methylenetetrahydrofolate. 5,10-Methylenetetrahydrofolate + Glycine + H2O <=> Tetrahydrofolate + L-Serine (R00945, EC 2.1.2.1). Catalysed by glycine hydroxymethyltransferase: glyA (ETEE_1041).
Step 2: 5,10-Methylenetetrahydrofolate <=> 5,10-Methenyltetrahydrofolate. 5,10-Methylenetetrahydrofolate + NADP+ <=> 5,10-Methenyltetrahydrofolate + NADPH (R01220, EC 1.5.1.5). Catalysed by methylenetetrahydrofolate dehydrogenase (NADP+) / methenyltetrahydrofolate cyclohydrolase: folD (ETEE_0799).
Step 3: 5,10-Methenyltetrahydrofolate <=> 10-Formyltetrahydrofolate. 5,10-Methenyltetrahydrofolate + H2O <=> 10-Formyltetrahydrofolate + H+ (R01655, EC 3.5.4.9). Catalysed by methylenetetrahydrofolate dehydrogenase (NADP+) / methenyltetrahydrofolate cyclohydrolase: folD.
Step 4: 10-Formyltetrahydrofolate <=> Tetrahydrofolate. Tetrahydrofolate + Formate + ATP <=> ADP + Orthophosphate + 10-Formyltetrahydrofolate (R00943, EC 6.3.4.3). Catalysed by formate--tetrahydrofolate ligase: fhs (ETEE_3748).

Further reactions
- 5-Methyltetrahydrofolate <=> Tetrahydrofolate. 5-Methyltetrahydrofolate + L-Homocysteine <=> Tetrahydrofolate + L-Methionine (R00946, EC 2.1.1.13). Catalysed by 5-methyltetrahydrofolate--homocysteine methyltransferase: metH (ETEE_1960).
- Tetrahydrofolate <=> 5,10-Methylenetetrahydrofolate. [Protein]-S8-aminomethyldihydrolipoyllysine + Tetrahydrofolate <=> Dihydrolipoylprotein + 5,10-Methylenetetrahydrofolate + Ammonia (R04125, EC 2.1.2.10). Catalysed by glycine cleavage system T protein (aminomethyltransferase): gcvT (ETEE_1169).
- 5,10-Methylenetetrahydrofolate <=> Dihydrofolate. dUMP + 5,10-Methylenetetrahydrofolate <=> Dihydrofolate + dTMP (R02101, EC 2.1.1.45). Catalysed by thymidylate synthase: ETEE_2922, thyA (ETEE_2468).
- Dihydrofolate <=> Tetrahydrofolate. Tetrahydrofolate + NAD+ <=> Dihydrofolate + NADH + H+ (R00936, EC 1.5.1.3). Catalysed by dihydrofolate reductase: folA (ETEE_2360); dihydromonapterin reductase / dihydrofolate reductase: folM (ETEE_3801).
- Dihydrofolate <=> Tetrahydrofolate. Tetrahydrofolate + NADP+ <=> Dihydrofolate + NADPH + H+ (R00939, EC 1.5.1.3). Catalysed by dihydrofolate reductase: folA; dihydromonapterin reductase / dihydrofolate reductase: folM.
- 5,10-Methylenetetrahydrofolate => 5-Methyltetrahydrofolate. 5-Methyltetrahydrofolate + NAD+ <=> 5,10-Methylenetetrahydrofolate + NADH + H+ (R07168, EC 1.5.1.54). Catalysed by methylenetetrahydrofolate reductase (NADH): metF (ETEE_1705).
- 5,10-Methenyltetrahydrofolate => Folinic acid. Folinic acid <=> 5,10-Methenyltetrahydrofolate + H2O (R02300, EC 2.1.2.10). Catalysed by glycine cleavage system T protein (aminomethyltransferase): gcvT.
- Folinic acid => 5,10-Methenyltetrahydrofolate. ATP + Folinic acid + H+ <=> ADP + Orthophosphate + 5,10-Methenyltetrahydrofolate (R02301, EC 6.3.3.2). Catalysed by 5-formyltetrahydrofolate cyclo-ligase: ETEE_1178.
- 5,10-Methenyltetrahydrofolate => Tetrahydrofolate. 5'-Phosphoribosylglycinamide + 5,10-Methenyltetrahydrofolate + H2O <=> 5'-Phosphoribosyl-N-formylglycinamide + Tetrahydrofolate (R04326, EC 2.1.2.2). Catalysed by phosphoribosylglycinamide formyltransferase 1: ETEE_2919, purN (ETEE_3029).
- 10-Formyltetrahydrofolate => Tetrahydrofolate. 10-Formyltetrahydrofolate + H2O <=> Formate + Tetrahydrofolate (R00944, EC 3.5.1.10). Catalysed by formyltetrahydrofolate deformylase: purU (ETEE_3503).
- 10-Formyltetrahydrofolate => Tetrahydrofolate. L-Methionyl-tRNA + 10-Formyltetrahydrofolate <=> Tetrahydrofolate + N-Formylmethionyl-tRNA (R03940, EC 2.1.2.9). Catalysed by methionyl-tRNA formyltransferase: fmt (ETEE_1426).
- 10-Formyltetrahydrofolate <=> Tetrahydrofolate. 10-Formyltetrahydrofolate + 5'-Phosphoribosylglycinamide <=> Tetrahydrofolate + 5'-Phosphoribosyl-N-formylglycinamide (R04325, EC 2.1.2.2). Catalysed by phosphoribosylglycinamide formyltransferase 1: ETEE_2919, purN.
- 10-Formyltetrahydrofolate <=> Tetrahydrofolate. 10-Formyltetrahydrofolate + 1-(5'-Phosphoribosyl)-5-amino-4-imidazolecarboxamide <=> Tetrahydrofolate + 1-(5'-Phosphoribosyl)-5-formamido-4-imidazolecarboxamide (R04560, EC 2.1.2.3). Catalysed by phosphoribosylaminoimidazolecarboxamide formyltransferase / IMP cyclohydrolase: purH (ETEE_1944).
- Folate => Tetrahydrofolate. Tetrahydrofolate + 2 NAD+ <=> Folate + 2 NADH + 2 H+ (R00937, EC 1.5.1.3). Catalysed by dihydrofolate reductase: folA.
- Folate => Tetrahydrofolate. Tetrahydrofolate + 2 NADP+ <=> Folate + 2 NADPH + 2 H+ (R00940, EC 1.5.1.3). Catalysed by dihydrofolate reductase: folA.
- Folate <=> Dihydrofolate. Dihydrofolate + NAD+ <=> Folate + NADH + H+ (R02235, EC 1.5.1.3). Catalysed by dihydrofolate reductase: folA.
- Folate <=> Dihydrofolate. Dihydrofolate + NADP+ <=> Folate + NADPH + H+ (R02236, EC 1.5.1.3). Catalysed by dihydrofolate reductase: folA.

The pathway described above: One carbon pool by folate - Edwardsiella anguillarum
KEGG pathway ete00670
Class: Metabolism > Metabolism of cofactors and vitamins

Modules complete in this genome
- Tetrahydrofolate biosynthesis, GTP => THF (M00126)
- C1-unit interconversion, prokaryotes (M00140)
- Cysteine biosynthesis, homocysteine + serine => cysteine (M00338)
- Glycine cleavage system (M00621)
